MapMan bin: Amino acid metabolism > biosynthesis > aspartate family > asparagine > L-asparaginase
Species: Populus trichocarpa
Database: MapMan bin assignment (PLAZA 5.0)
Identifier: 4.1.2.1.2
Parent bin: Amino acid metabolism > biosynthesis > aspartate family > asparagine

Genes assigned to this bin (3):
- LOC18103728 (isoaspartyl peptidase/L-asparaginase 1)
- LOC7462862 (probable isoaspartyl peptidase/L-asparaginase 2)
- LOC7496928 (probable isoaspartyl peptidase/L-asparaginase 2)
